Phenylalanine, tyrosine and tryptophan biosynthesis - Mycolicibacterium tokaiense
KEGG pathway mty00400
Organism: Mycolicibacterium tokaiense (Prokaryotes > Bacteria > Actinomycetota > Mycolicibacterium)
Genes are placed on KEGG's reference pathway by orthology. The organism may not use every step.
Class: Metabolism > Amino acid metabolism

[Shikimate pathway, phosphoenolpyruvate + erythrose-4P => chorismate (module M00022, complete in this genome)]
1. Phosphoenolpyruvate + D-Erythrose 4-phosphate => 2-Dehydro-3-deoxy-D-arabino-heptonate 7-phosphate. Phosphoenolpyruvate + D-Erythrose 4-phosphate + H2O <=> 2-Dehydro-3-deoxy-D-arabino-heptonate 7-phosphate + Orthophosphate (R01826, EC 2.5.1.54). Catalysed by 3-deoxy-7-phosphoheptulonate synthase: MTOK_33410, aroG (MTOK_54910).
2. 2-Dehydro-3-deoxy-D-arabino-heptonate 7-phosphate => 3-Dehydroquinate. 2-Dehydro-3-deoxy-D-arabino-heptonate 7-phosphate <=> 3-Dehydroquinate + Orthophosphate (R03083, EC 4.2.3.4). Catalysed by 3-dehydroquinate synthase: aroB_1 (MTOK_43570).
3. 3-Dehydroquinate <=> 3-Dehydroshikimate. 3-Dehydroquinate <=> 3-Dehydroshikimate + H2O (R03084, EC 4.2.1.10). Catalysed by 3-dehydroquinate dehydratase II: aroQ (MTOK_35760).
4. 3-Dehydroshikimate <=> Shikimate. Shikimate + NADP+ <=> 3-Dehydroshikimate + NADPH + H+ (R02413, EC 1.1.1.25). Catalysed by shikimate dehydrogenase: MTOK_28330.
5. Shikimate => Shikimate 3-phosphate. ATP + Shikimate <=> ADP + Shikimate 3-phosphate (R02412, EC 2.7.1.71). Catalysed by shikimate kinase: MTOK_43560.
6. Shikimate 3-phosphate <=> 5-O-(1-Carboxyvinyl)-3-phosphoshikimate. Phosphoenolpyruvate + Shikimate 3-phosphate <=> Orthophosphate + 5-O-(1-Carboxyvinyl)-3-phosphoshikimate (R03460, EC 2.5.1.19). Catalysed by 3-phosphoshikimate 1-carboxyvinyltransferase: aroA (MTOK_35560).
7. 5-O-(1-Carboxyvinyl)-3-phosphoshikimate => Chorismate. 5-O-(1-Carboxyvinyl)-3-phosphoshikimate <=> Chorismate + Orthophosphate (R01714, EC 4.2.3.5). Catalysed by chorismate synthase: aroC (MTOK_43550).

[Tryptophan biosynthesis, chorismate => tryptophan (module M00023, partly present)]
1. Chorismate => Anthranilate. Chorismate + Ammonia <=> Anthranilate + Pyruvate + H2O (R00985, EC 4.1.3.27). Catalysed by anthranilate synthase component I: trpE (MTOK_45430). Alternatively: Chorismate + L-Glutamine <=> Anthranilate + Pyruvate + L-Glutamate (R00986, EC 4.1.3.27). Catalysed by anthranilate synthase component I: trpE.
2. Anthranilate <=> N-(5-Phospho-D-ribosyl)anthranilate. N-(5-Phospho-D-ribosyl)anthranilate + Diphosphate <=> Anthranilate + 5-Phospho-alpha-D-ribose 1-diphosphate (R01073, EC 2.4.2.18). Catalysed by anthranilate phosphoribosyltransferase: trpD (MTOK_55060).
3. N-(5-Phospho-D-ribosyl)anthranilate <=> 1-(2-Carboxyphenylamino)-1-deoxy-D-ribulose 5-phosphate (R03509, EC 5.3.1.24). Catalysed by phosphoribosyl isomerase A: priA_2 (MTOK_45360).
4. 1-(2-Carboxyphenylamino)-1-deoxy-D-ribulose 5-phosphate <=> Indoleglycerol phosphate. 1-(2-Carboxyphenylamino)-1-deoxy-D-ribulose 5-phosphate <=> Indoleglycerol phosphate + CO2 + H2O (R03508, EC 4.1.1.48). Catalysed by indole-3-glycerol phosphate synthase: trpC (MTOK_45450).
5. Indoleglycerol phosphate <=> L-Tryptophan. L-Serine + Indoleglycerol phosphate <=> L-Tryptophan + D-Glyceraldehyde 3-phosphate + H2O (R02722, EC 4.2.1.20). Catalysed by tryptophan synthase alpha chain: trpA (MTOK_45470); tryptophan synthase beta chain: trpB_1 (MTOK_45460); tryptophan synthase beta chain: trpB_2 (MTOK_59710).

[Phenylalanine biosynthesis, chorismate => phenylpyruvate => phenylalanine (module M00024, partly present)]
1. Chorismate <=> Prephenate (R01715, EC 5.4.99.5). Catalysed by chorismate mutase: MTOK_27710, MTOK_27800.
2. Prephenate => Phenylpyruvate. Prephenate <=> Phenylpyruvate + H2O + CO2 (R01373, EC 4.2.1.51). Catalysed by prephenate dehydratase: pheA (MTOK_18030).
3. Phenylpyruvate <=> L-Phenylalanine. L-Phenylalanine + 2-Oxoglutarate <=> Phenylpyruvate + L-Glutamate (R00694, EC 2.6.1.9). Catalysed by histidinol-phosphate aminotransferase: pat (MTOK_18650), MTOK_41050, hisC (MTOK_45330).

[Tyrosine biosynthesis, chorismate => HPP => tyrosine (module M00025, partly present)]
1. Chorismate <=> Prephenate. Reaction R01715 (MTOK_27710, MTOK_27800), as in step 1 of module M00024.
2. Prephenate <=> 3-(4-Hydroxyphenyl)pyruvate. Prephenate + NAD+ <=> 3-(4-Hydroxyphenyl)pyruvate + CO2 + NADH + H+ (R01728, EC 1.3.1.12). Catalysed by prephenate dehydrogenase: MTOK_19020.
3. 3-(4-Hydroxyphenyl)pyruvate <=> L-Tyrosine. L-Tyrosine + 2-Oxoglutarate <=> 3-(4-Hydroxyphenyl)pyruvate + L-Glutamate (R00734, EC 2.6.1.9). Catalysed by histidinol-phosphate aminotransferase: pat, MTOK_41050, hisC.

[Further reactions]
  L-Arogenate => L-Phenylalanine. L-Arogenate <=> L-Phenylalanine + H2O + CO2 (R00691, EC 4.2.1.51). Catalysed by prephenate dehydratase: pheA.
  Indoleglycerol phosphate <=> Indole. Indoleglycerol phosphate <=> Indole + D-Glyceraldehyde 3-phosphate (R02340, EC 4.2.1.20). Catalysed by tryptophan synthase alpha chain: trpA; tryptophan synthase beta chain: trpB_1; tryptophan synthase beta chain: trpB_2.
  Indole => L-Tryptophan. L-Serine + Indole <=> L-Tryptophan + H2O (R00674, EC 4.2.1.20). Catalysed by tryptophan synthase alpha chain: trpA; tryptophan synthase beta chain: trpB_1; tryptophan synthase beta chain: trpB_2.

[Modules complete in this genome]
  Shikimate pathway, phosphoenolpyruvate + erythrose-4P => chorismate (M00022)
